One subsystem of Gut microbiome atlas model msp_1078, a genome-scale metabolic model of unclassified Clostridiales 6 (metagenomic species pangenome msp_1078): 10 reactions.
The model file names no subsystems; reactions are grouped by the subsystem or pathway that their identifiers have in BiGG, VMH, KEGG or MetaCyc, so a group may be only a fragment of its pathway.

1. N6-Acetyl-LL-2,6-diaminoheptanedioate amidohydrolase, EC 3.5.1.47
   H2O + N-acetyl-LL-2,6-diaminopimelate => Acetate + LL-2,6-Diaminopimelate  (cytosol)

2. N-Succinyl-LL-2,6-diaminoheptanedioate amidohydrolase, EC 3.5.1.18
   H2O + N-Succinyl-L-2,6-diaminopimelate <=> Succinate + LL-2,6-Diaminopimelate  (cytosol)

3. LL-2,6-Diaminoheptanedioate 2-epimerase, EC 5.1.1.7
   LL-2,6-Diaminopimelate <=> meso-2,6-Diaminopimelate  (cytosol)

4. UDP-N-acetylmuramoyl-L-alanyl-D-glutamate:meso-2,6-, EC 6.3.2.13
   ATP + meso-2,6-Diaminopimelate + UDP-N-acetylmuramoyl-L-alanyl-D-glutamate => ADP + Phosphate + H+ + UDP-N-acetylmuramoyl-L-alanyl-D-gamma-glutamyl-meso-2-6-diaminopimelate  (cytosol)

5. UDP-N-acetylmuramoyl-L-alanyl-D-glutamyl-meso-2,6-, EC 6.3.2.10, 6.3.2.15
   ATP + Ala-Ala + UDP-N-acetylmuramoyl-L-alanyl-D-gamma-glutamyl-meso-2-6-diaminopimelate => ADP + Phosphate + H+ + UDP-N-acetylmuramoyl-L-alanyl-D-glutamyl-6-carboxy-L-lysyl-D-alanyl- D-alanine  (cytosol)

6. LL-2,6-diaminoheptanedioate:2-oxoglutarate aminotransferase, EC 2.6.1.83
   2-Oxoglutarate + LL-2,6-Diaminopimelate => H2O + L-Glutamate + H+ + tetrahydrodipicolinate  (cytosol)

7. Acetyl-L,L-diaminopimelate aminotransferase, EC 2.6.1.-
   2-Oxoglutarate + N-acetyl-LL-2,6-diaminopimelate <=> L-Glutamate + L-2-Acetamido-6-oxopimelate  (cytosol)

8. N-Succinyl-L-2,6-diaminoheptanedioate:2-ocoglytarate, EC 2.6.1.17
   2-Oxoglutarate + N-Succinyl-L-2,6-diaminopimelate <=> L-Glutamate + N-Succinyl-L-2-amino-6-oxopimelate  (cytosol)

9. Acetyl-CoA:L-2,3,4,5-tetrahydrodipicolinate N2-acetyltransferase, EC 2.3.1.89
   H2O + Acetyl-CoA + tetrahydrodipicolinate <=> CoA + L-2-Acetamido-6-oxopimelate  (cytosol)

10. 2,3,4,5-Tetrahydrodipicolinate:NADP+ oxidoreductase, EC 1.3.1.26
   NADP + tetrahydrodipicolinate <=> NADPH + H+ + Dihydrodipicolinate  (cytosol)

Subsystem: Lysine biosynthesis